# M569_09502 targets

Organism: Genlisea aurea
Source: PlantRegMap
Method: promoter scan with the factor's binding motif, no further support

Genes with the motif in their promoter (93):
M569_08828, M569_05288, M569_01970, M569_01966, M569_15475, M569_14270, M569_13902, M569_05286, M569_08746, M569_03410, M569_17683, M569_11626, M569_08574, M569_10735, M569_16611, M569_09490, M569_14978, M569_09941, M569_16948, M569_05246, M569_16655, M569_00251, M569_06488, M569_03590, M569_12746,
M569_01915, M569_05667, M569_03307, M569_00037, M569_10210, M569_00451, M569_04545, M569_05913, M569_05544, M569_01962, M569_01175, M569_13293, M569_07031, M569_09991, M569_03408, M569_14951, M569_05050, M569_07261, M569_14171, M569_07558, M569_07217, M569_10672, M569_05305, M569_10834, M569_17603,
M569_08592, M569_08141, M569_09023, M569_17487, M569_07564, M569_10028, M569_05541, M569_15304, M569_10671, M569_00519, M569_06208, M569_05637, M569_04562, M569_09957, M569_01174, M569_03824, M569_11054, M569_15663, M569_14612, M569_01821, M569_14369, M569_01765, M569_17489, M569_03442, M569_00691,
M569_02355, M569_16245, M569_15359, M569_01740, M569_15999, M569_16865, M569_13500, M569_04870, M569_08450, M569_04757, M569_03310, M569_15526, M569_00308, M569_13482, M569_01903, M569_13469, M569_10164, M569_13144
